Reactions with no subsystem in Lachancea thermotolerans (part 18 of 18)
Subsystem of ecModel_batch_curated (Yeast-Species-GEMs, ec_Lachancea_thermotolerans_GEM), a genome-scale metabolic model of Lachancea thermotolerans. It holds 3355 reactions and 615 genes.

3151. 3alpha,7alpha-Dihydroxy-5beta-cholestan-26-al:NAD+ oxidoreductase (r_4300), EC 1.2.1.3
   H2O + NAD + 3alpha,7alpha-Dihydroxy-5beta-cholestan-26-al => 2 H+ + NADH + 3alpha,7alpha-Dihydroxy-5beta-cholestanate  (cytoplasm)
   Genes: HFD1 [C5DGE1_LACTC]

3152. 3alpha,7alpha-Dihydroxy-5beta-cholestan-26-al:NAD+ oxidoreductase (reversible) (r_4300_REV), EC 1.2.1.3
   2 H+ + NADH + 3alpha,7alpha-Dihydroxy-5beta-cholestanate => H2O + NAD + 3alpha,7alpha-Dihydroxy-5beta-cholestan-26-al  (cytoplasm)
   Genes: HFD1 [C5DGE1_LACTC]

3153. 5-Hydroxyindoleacetaldehyde:NAD+ oxidoreductase (r_4301), EC 1.2.1.3
   H2O + NAD + 5-Hydroxyindoleacetaldehyde => H+ + NADH + 5-Hydroxyindoleacetate  (cytoplasm)
   Genes: HFD1 [C5DGE1_LACTC]

3154. 5-Hydroxyindoleacetaldehyde:NAD+ oxidoreductase (reversible) (r_4301_REV), EC 1.2.1.3
   H+ + NADH + 5-Hydroxyindoleacetate => H2O + NAD + 5-Hydroxyindoleacetaldehyde  (cytoplasm)
   Genes: HFD1 [C5DGE1_LACTC]

3155. N4-Acetylaminobutanal:NAD+ oxidoreductase (r_4302), EC 1.2.1.3
   H2O + NAD + N4-Acetylaminobutanal => 2 H+ + NADH + 4-Acetamidobutanoate  (cytoplasm)
   Genes: HFD1 [C5DGE1_LACTC]

3156. N4-Acetylaminobutanal:NAD+ oxidoreductase (reversible) (r_4302_REV), EC 1.2.1.3
   2 H+ + NADH + 4-Acetamidobutanoate => H2O + NAD + N4-Acetylaminobutanal  (cytoplasm)
   Genes: HFD1 [C5DGE1_LACTC]

3157. Fatty aldehyde dehydrogenase HFD1 (EC 1.2.1.3) (r_4303)
   H2O + trans-3-Chloroallyl aldehyde => 2 H+ + trans-3-Chloroacrylic acid  (cytoplasm)
   Genes: HFD1 [C5DGE1_LACTC]

3158. Fatty aldehyde dehydrogenase HFD1 (EC 1.2.1.3) (reversible) (r_4303_REV)
   2 H+ + trans-3-Chloroacrylic acid => H2O + trans-3-Chloroallyl aldehyde  (cytoplasm)
   Genes: HFD1 [C5DGE1_LACTC]

3159. Fatty aldehyde dehydrogenase HFD1 (EC 1.2.1.3) (r_4304)
   H2O + cis-3-Chloroallyl aldehyde => 2 H+ + cis-3-Chloroacrylic acid  (cytoplasm)
   Genes: HFD1 [C5DGE1_LACTC]

3160. Fatty aldehyde dehydrogenase HFD1 (EC 1.2.1.3) (reversible) (r_4304_REV)
   2 H+ + cis-3-Chloroacrylic acid => H2O + cis-3-Chloroallyl aldehyde  (cytoplasm)
   Genes: HFD1 [C5DGE1_LACTC]

3161. Chloroacetaldehyde:NAD+ oxidoreductase (r_4305), EC 1.2.1.3
   H2O + NAD + Chloroacetaldehyde => H+ + NADH + Chloroacetic acid  (cytoplasm)
   Genes: HFD1 [C5DGE1_LACTC]

3162. Chloroacetaldehyde:NAD+ oxidoreductase (reversible) (r_4305_REV), EC 1.2.1.3
   H+ + NADH + Chloroacetic acid => H2O + NAD + Chloroacetaldehyde  (cytoplasm)
   Genes: HFD1 [C5DGE1_LACTC]

3163. Aldehyde:NAD+ oxidoreductase (r_4306), EC 1.2.1.3
   H2O + NAD + Perillyl aldehyde => H+ + NADH + Perillic acid  (cytoplasm)
   Genes: HFD1 [C5DGE1_LACTC]

3164. Aldehyde:NAD+ oxidoreductase (reversible) (r_4306_REV), EC 1.2.1.3
   H+ + NADH + Perillic acid => H2O + NAD + Perillyl aldehyde  (cytoplasm)
   Genes: HFD1 [C5DGE1_LACTC]

3165. Magnesium transporter MRS2, mitochondrial (RNA-splicing protein MRS2) (r_4327)
   Mg(2+) [cytoplasm] => Mg(2+) [mitochondrion]
   Genes: MRS2 [C5DG28_LACTC]

3166. Magnesium transporter MRS2, mitochondrial (RNA-splicing protein MRS2) (reversible) (r_4327_REV)
   Mg(2+) [mitochondrion] => Mg(2+) [cytoplasm]
   Genes: MRS2 [C5DG28_LACTC]

3167. Mg(2+) transport (reversible) (r_4592_REV)
   H+ [cytoplasm] + Mg(2+) [cytoplasm] => H+ [extracellular] + Mg(2+) [extracellular]
   Genes: HIP1 [YGR191W] or ALR1 [C5DJT6_LACTC]

3168. Mg(2+) transport (r_4592)
   H+ [extracellular] + Mg(2+) [extracellular] => H+ [cytoplasm] + Mg(2+) [cytoplasm]
   Genes: HIP1 [YGR191W] or ALR1 [C5DJT6_LACTC]

3169. [1,4-(N-Acetyl-beta-D-glucosaminyl)]n glycanohydrolase (r_4331), EC 3.2.1.14
   chitin + H2O => N-Acetyl-D-glucosamine  (cytoplasm)
   Genes: CTS2 [C5DJF1_LACTC] or CTS1 [C5DN90_LACTC]

3170. [1,4-(N-Acetyl-beta-D-glucosaminyl)]n glycanohydrolase (reversible) (r_4331_REV), EC 3.2.1.14
   N-Acetyl-D-glucosamine => chitin + H2O  (cytoplasm)
   Genes: CTS2 [C5DJF1_LACTC] or CTS1 [C5DN90_LACTC]

3171. Copper-transporting ATPase (EC 3.6.3.54) (Cu(2+)-ATPase) (r_4334)
   ATP [cytoplasm] + H2O [cytoplasm] + Cu2(+) [cytoplasm] => ADP [cytoplasm] + H+ [cytoplasm] + phosphate [cytoplasm] + Cu2(+) [Golgi]
   Genes: CCC2 [C5DJJ4_LACTC]

3172. glycerol 2-phosphate(2-) transport (r_4341)
   glycerol 2-phosphate(2-) [extracellular] => glycerol 2-phosphate(2-) [cytoplasm]

3173. Glycerol-2-phosphate phosphohydrolase (r_4342), EC 3.1.3.19
   H2O + glycerol 2-phosphate(2-) => glycerol + phosphate  (cytoplasm)

3174. glycerol 2-phosphate(2-) transport (reversible) (r_4341_REV)
   glycerol 2-phosphate(2-) [cytoplasm] => glycerol 2-phosphate(2-) [extracellular]

3175. L-Threonine phosphate transport in via proton symport (r_4343)
   H+ [extracellular] + O-phospho-L-threonine [extracellular] => H+ [cytoplasm] + O-phospho-L-threonine [cytoplasm]

3176. acid phosphatase / phosphotransferase (r_4344), EC 3.1.3.-
   H2O + O-phospho-L-threonine => L-threonine + phosphate  (cytoplasm)

3177. L-Threonine phosphate transport in via proton symport (reversible) (r_4343_REV)
   H+ [cytoplasm] + O-phospho-L-threonine [cytoplasm] => H+ [extracellular] + O-phospho-L-threonine [extracellular]

3178. alkaline phosphatase (r_4345), EC 3.1.3.-
   H2O + guanosine 2'-monophosphate => guanosine + phosphate  (cytoplasm)

3179. Guanosine transport via proton symport (r_4346)
   H+ [extracellular] + guanosine 2'-monophosphate [extracellular] => H+ [cytoplasm] + guanosine 2'-monophosphate [cytoplasm]

3180. Guanosine transport via proton symport (reversible) (r_4346_REV)
   H+ [cytoplasm] + guanosine 2'-monophosphate [cytoplasm] => H+ [extracellular] + guanosine 2'-monophosphate [extracellular]

3181. Guanosine 3'-phosphate phosphohydrolase (r_4347), EC 3.1.3.6
   H2O + 3'-GMP => guanosine + phosphate  (cytoplasm)

3182. Guanosine transport via proton symport(for 3'-GMP) (r_4348)
   H+ [extracellular] + 3'-GMP [extracellular] => H+ [cytoplasm] + 3'-GMP [cytoplasm]

3183. Guanosine transport via proton symport(for 3'-GMP) (reversible) (r_4348_REV)
   H+ [cytoplasm] + 3'-GMP [cytoplasm] => H+ [extracellular] + 3'-GMP [extracellular]

3184. 2-Phosphoglycolate transport in/out via proton symport (r_4349)
   H+ [extracellular] + 2-phosphoglycolate [extracellular] => H+ [cytoplasm] + 2-phosphoglycolate [cytoplasm]

3185. 2-phosphoglycolate phosphohydrolase (r_4350), EC 3.1.3.18
   H2O + 2-phosphoglycolate => phosphate + glycolate  (cytoplasm)

3186. 2-Phosphoglycolate transport in/out via proton symport (reversible) (r_4349_REV)
   H+ [cytoplasm] + 2-phosphoglycolate [cytoplasm] => H+ [extracellular] + 2-phosphoglycolate [extracellular]

3187. alkaline phosphatase (r_4351), EC 3.1.3.-
   H2O + cysteamine S-phosphate => phosphate + cysteamine  (cytoplasm)

3188. Cysteamine:oxygen oxidoreductase (r_4353), EC 1.13.11.19
   oxygen + cysteamine => H+ + hypotaurine  (cytoplasm)

3189. hypotaurine:NAD+ oxidoreductase (r_4354), EC 1.8.1.3
   H2O + NAD + hypotaurine => H+ + NADH + taurine  (cytoplasm)

3190. Cysteamine transport via proton antiport (reversible) (r_4480_REV)
   H+ [cytoplasm] + cysteamine [cytoplasm] => H+ [extracellular] + cysteamine [extracellular]

3191. Cysteamine transport via proton antiport (r_4480)
   H+ [extracellular] + cysteamine [extracellular] => H+ [cytoplasm] + cysteamine [cytoplasm]

3192. cysteamine S-phosphate transport via proton symport (r_4352)
   cysteamine S-phosphate [extracellular] => cysteamine S-phosphate [cytoplasm]

3193. cysteamine S-phosphate transport via proton symport (reversible) (r_4352_REV)
   cysteamine S-phosphate [cytoplasm] => cysteamine S-phosphate [extracellular]

3194. alkaline phosphatase (r_4357), EC 3.1.3.-
   H2O + uridine 2'-phosphate => phosphate + uridine  (cytoplasm)

3195. Uridine 2'-phosphate transport in via proton symport (r_4358)
   H+ [extracellular] + uridine 2'-phosphate [extracellular] => H+ [cytoplasm] + uridine 2'-phosphate [cytoplasm]

3196. Uridine 2'-phosphate transport in via proton symport (reversible) (r_4358_REV)
   H+ [cytoplasm] + uridine 2'-phosphate [cytoplasm] => H+ [extracellular] + uridine 2'-phosphate [extracellular]

3197. Uridine 3'-monophosphate phosphohydrolase (r_4359), EC 3.1.3.6
   H2O + 3'-UMP => phosphate + uridine  (cytoplasm)

3198. 3'-UMP transport in via proton symport (r_4360)
   H+ [extracellular] + 3'-UMP [extracellular] => H+ [cytoplasm] + 3'-UMP [cytoplasm]

3199. 3'-UMP transport in via proton symport (reversible) (r_4360_REV)
   H+ [cytoplasm] + 3'-UMP [cytoplasm] => H+ [extracellular] + 3'-UMP [extracellular]

3200. Gly-Met transport via proton symport (r_4361)
   H+ [extracellular] + Gly-Met [extracellular] => H+ [cytoplasm] + Gly-Met [cytoplasm]
   Genes: DAL5 [C5DJ04_LACTC] or PTR2 [C5DFN4_LACTC]

3201. Gly-Met transport via proton symport (r_4423)
   H+ [cytoplasm] + Gly-Met [cytoplasm] => H+ [vacuole] + Gly-Met [vacuole]

3202. dipeptidase (r_4362), EC 3.4.13.18
   H2O + Gly-Met => L-methionine + L-glycine  (vacuole)

3203. Gly-Met transport via proton symport (reversible) (r_4423_REV)
   H+ [vacuole] + Gly-Met [vacuole] => H+ [cytoplasm] + Gly-Met [cytoplasm]

3204. Gly-Met transport via proton symport (reversible) (r_4361_REV)
   H+ [cytoplasm] + Gly-Met [cytoplasm] => H+ [extracellular] + Gly-Met [extracellular]
   Genes: DAL5 [C5DJ04_LACTC] or PTR2 [C5DFN4_LACTC]

3205. R07420 (r_4363)
   N-phosphocreatine => phosphate + creatinine  (cytoplasm)

3206. creatinine transport (reversible) (r_4365_REV)
   H+ [cytoplasm] + creatinine [cytoplasm] => H+ [extracellular] + creatinine [extracellular]

3207. creatinine transport (r_4365)
   H+ [extracellular] + creatinine [extracellular] => H+ [cytoplasm] + creatinine [cytoplasm]

3208. N-phosphocreatine transport (r_4364)
   H+ [extracellular] + N-phosphocreatine [extracellular] => H+ [cytoplasm] + N-phosphocreatine [cytoplasm]

3209. N-phosphocreatine transport (reversible) (r_4364_REV)
   H+ [cytoplasm] + N-phosphocreatine [cytoplasm] => H+ [extracellular] + N-phosphocreatine [extracellular]

3210. acid phosphatase / phosphotransferase (r_4368)
   H2O + O(4)-phospho-L-tyrosine => L-tyrosine + phosphate  (cytoplasm)

3211. Tripolyphosphate transport in via proton symport (r_4369)
   H+ [extracellular] + triphosphate [extracellular] => H+ [cytoplasm] + triphosphate [cytoplasm]

3212. Tripolyphosphate transport in via proton symport (reversible) (r_4369_REV)
   H+ [cytoplasm] + triphosphate [cytoplasm] => H+ [extracellular] + triphosphate [extracellular]

3213. Triphosphate phosphohydrolase (arm) (arm_r_4403)
   H2O + triphosphate => pmet_r_4403  (cytoplasm)
   Genes: PPX1 [C5DFR8_LACTC] or PPN1 [C5DLZ4_LACTC]

3214. alkaline phosphatase (r_4370), EC 3.1.3.-
   H2O + cytidine 2'-phosphate => cytidine + phosphate  (cytoplasm)

3215. Cytidine- 2'- Monophosphate transport in via proton symport (r_4371)
   H+ [extracellular] + cytidine 2'-phosphate [extracellular] => H+ [cytoplasm] + cytidine 2'-phosphate [cytoplasm]

3216. Cytidine- 2'- Monophosphate transport in via proton symport (reversible) (r_4371_REV)
   H+ [cytoplasm] + cytidine 2'-phosphate [cytoplasm] => H+ [extracellular] + cytidine 2'-phosphate [extracellular]

3217. cyclic phosphodiesterase (r_4372), EC 3.1.4.37
   H2O + 2',3'-cyclic UMP => H+ + uridine 2'-phosphate  (cytoplasm)

3218. 2',3'-Cyclic UMP transport in via proton symport (r_4373)
   H+ [extracellular] + 2',3'-cyclic UMP [extracellular] => H+ [cytoplasm] + 2',3'-cyclic UMP [cytoplasm]

3219. 2',3'-Cyclic UMP transport in via proton symport (reversible) (r_4373_REV)
   H+ [cytoplasm] + 2',3'-cyclic UMP [cytoplasm] => H+ [extracellular] + 2',3'-cyclic UMP [extracellular]

3220. 3-Sulfino-L-alanine 4-carboxy-lyase (r_4374), EC 3.13.1.-
   H2O + 3-sulfino-L-alanine => L-alanine + sulphite  (cytoplasm)

3221. 3-Sulfino-L-alanine transport via proton antiport (r_4375)
   H+ [extracellular] + 3-sulfino-L-alanine [extracellular] => H+ [cytoplasm] + 3-sulfino-L-alanine [cytoplasm]

3222. 3-Sulfino-L-alanine transport via proton antiport (reversible) (r_4375_REV)
   H+ [cytoplasm] + 3-sulfino-L-alanine [cytoplasm] => H+ [extracellular] + 3-sulfino-L-alanine [extracellular]

3223. adenosine 3'-phosphate phosphohydrolase (r_4376), EC 3.1.3.6
   H2O + 3'-AMP => adenosine + phosphate  (cytoplasm)

3224. 3AMP transport via diffusion (extracellular to periplasm) (r_4377)
   3'-AMP [extracellular] => 3'-AMP [cytoplasm]

3225. 3AMP transport via diffusion (extracellular to periplasm) (reversible) (r_4377_REV)
   3'-AMP [cytoplasm] => 3'-AMP [extracellular]

3226. alpha-glucosidase (r_4378), EC 3.2.1.20
   H2O + 6-O-alpha-D-glucopyranosyl-D-fructofuranose => D-fructose + D-glucose  (cytoplasm)

3227. Palatinose transport in via proton symport (r_4379)
   H+ [extracellular] + 6-O-alpha-D-glucopyranosyl-D-fructofuranose [extracellular] => H+ [cytoplasm] + 6-O-alpha-D-glucopyranosyl-D-fructofuranose [cytoplasm]

3228. Palatinose transport in via proton symport (reversible) (r_4379_REV)
   H+ [cytoplasm] + 6-O-alpha-D-glucopyranosyl-D-fructofuranose [cytoplasm] => H+ [extracellular] + 6-O-alpha-D-glucopyranosyl-D-fructofuranose [extracellular]

3229. D-Gluconate:NADP+ 5-oxidoreductase (r_4384), EC 1.1.1.-, 1.1.1.69
   H+ + NADPH + 5-dehydro-D-gluconate => NADP(+) + D-gluconate  (cytoplasm)

3230. 5-Dehydro-D-gluconate transport via proton symport (r_4385)
   H+ [extracellular] + 5-dehydro-D-gluconate [extracellular] => H+ [cytoplasm] + 5-dehydro-D-gluconate [cytoplasm]

3231. 5-Dehydro-D-gluconate transport via proton symport (reversible) (r_4385_REV)
   H+ [cytoplasm] + 5-dehydro-D-gluconate [cytoplasm] => H+ [extracellular] + 5-dehydro-D-gluconate [extracellular]

3232. dipeptidase (r_4386), EC 3.4.13.18
   H2O + Ala-Asp => L-aspartate + L-alanine  (vacuole)

3233. ala-L-asp-L transport via proton symport (r_4387)
   H+ [extracellular] + Ala-Asp [extracellular] => H+ [cytoplasm] + Ala-Asp [cytoplasm]
   Genes: DAL5 [C5DJ04_LACTC] or PTR2 [C5DFN4_LACTC]

3234. ala-L-asp-L transport via proton symport (r_4431)
   H+ [cytoplasm] + Ala-Asp [cytoplasm] => H+ [vacuole] + Ala-Asp [vacuole]

3235. ala-L-asp-L transport via proton symport (reversible) (r_4431_REV)
   H+ [vacuole] + Ala-Asp [vacuole] => H+ [cytoplasm] + Ala-Asp [cytoplasm]

3236. ala-L-asp-L transport via proton symport (reversible) (r_4387_REV)
   H+ [cytoplasm] + Ala-Asp [cytoplasm] => H+ [extracellular] + Ala-Asp [extracellular]
   Genes: DAL5 [C5DJ04_LACTC] or PTR2 [C5DFN4_LACTC]

3237. cyclic phosphodiesterase (r_4388), EC 3.1.4.37
   H2O + 2',3'-cyclic CMP => H+ + cytidine 2'-phosphate  (cytoplasm)

3238. 2',3'-Cyclic CMP transport in via proton symport (r_4389)
   H+ [extracellular] + 2',3'-cyclic CMP [extracellular] => H+ [cytoplasm] + 2',3'-cyclic CMP [cytoplasm]

3239. 2',3'-Cyclic CMP transport in via proton symport (reversible) (r_4389_REV)
   H+ [cytoplasm] + 2',3'-cyclic CMP [cytoplasm] => H+ [extracellular] + 2',3'-cyclic CMP [extracellular]

3240. ATP:D-tagatose 6-phosphotransferase (r_4393), EC 2.7.1.101
   ATP + D-tagatose => ADP + H+ + D-tagatofuranose 6-phosphate  (cytoplasm)

3241. D-tagatose uptake via diffusion (r_4395)
   D-tagatose [extracellular] => D-tagatose [cytoplasm]
   Genes: HXT15 [YDL245C] or HXT7 [YDR342C] or HXT6 [YDR343C] or HXT3 [YDR345C] or HXT13 [YEL069C] or HXT10 [YFL011W] or HXT4 [YHR092C] or HXT1 [YHR094C] or HXT5 [C5DDE9_LACTC] or HXT8 [YJL214W] or HXT9 [YJL219W] or HXT16 [YJR158W] or HXT2 [YMR011W] or HXT17 [YNR072W] or HXT11 [YOL156W]

3242. D-tagatose uptake via diffusion (reversible) (r_4395_REV)
   D-tagatose [cytoplasm] => D-tagatose [extracellular]
   Genes: HXT15 [YDL245C] or HXT7 [YDR342C] or HXT6 [YDR343C] or HXT3 [YDR345C] or HXT13 [YEL069C] or HXT10 [YFL011W] or HXT4 [YHR092C] or HXT1 [YHR094C] or HXT5 [C5DDE9_LACTC] or HXT8 [YJL214W] or HXT9 [YJL219W] or HXT16 [YJR158W] or HXT2 [YMR011W] or HXT17 [YNR072W] or HXT11 [YOL156W]

3243. Acetoacetate:CoA ligase (AMP-forming) (r_4396), EC 6.2.1.16
   ATP + CoA + acetoacetate => acetoacetyl-CoA + AMP + diphosphate  (cytoplasm)

3244. Ala-Gln transport via proton symport (r_4398)
   H+ [extracellular] + Ala-Gln [extracellular] => H+ [cytoplasm] + Ala-Gln [cytoplasm]
   Genes: DAL5 [C5DJ04_LACTC] or PTR2 [C5DFN4_LACTC]

3245. Ala-Gln transport via proton symport (r_4426)
   H+ [cytoplasm] + Ala-Gln [cytoplasm] => H+ [vacuole] + Ala-Gln [vacuole]

3246. cytosol nonspecific dipeptidase (r_4414), EC 3.4.13.18
   H2O + Ala-Gln => L-glutamine + L-alanine  (vacuole)

3247. Ala-Gln transport via proton symport (reversible) (r_4426_REV)
   H+ [vacuole] + Ala-Gln [vacuole] => H+ [cytoplasm] + Ala-Gln [cytoplasm]

3248. Ala-Gln transport via proton symport (reversible) (r_4398_REV)
   H+ [cytoplasm] + Ala-Gln [cytoplasm] => H+ [extracellular] + Ala-Gln [extracellular]
   Genes: DAL5 [C5DJ04_LACTC] or PTR2 [C5DFN4_LACTC]

3249. L-alanyl-L-glutamate transport in via proton symport (r_4399)
   H+ [cytoplasm] + Ala-Glu [cytoplasm] => H+ [vacuole] + Ala-Glu [vacuole]

3250. L-alanyl-gamma-L-glutamate peptidase (r_4409), EC 3.4.13.18
   H2O + Ala-Glu => L-glutamate + L-alanine  (vacuole)

3251. L-alanyl-L-glutamate transport in via proton symport (reversible) (r_4399_REV)
   H+ [vacuole] + Ala-Glu [vacuole] => H+ [cytoplasm] + Ala-Glu [cytoplasm]

3252. L-alanyl-L-glutamate transport in via proton symport (reversible) (r_4408_REV)
   H+ [cytoplasm] + Ala-Glu [cytoplasm] => H+ [extracellular] + Ala-Glu [extracellular]
   Genes: DAL5 [C5DJ04_LACTC] or PTR2 [C5DFN4_LACTC]

3253. L-alanyl-L-glutamate transport in via proton symport (r_4408)
   H+ [extracellular] + Ala-Glu [extracellular] => H+ [cytoplasm] + Ala-Glu [cytoplasm]
   Genes: DAL5 [C5DJ04_LACTC] or PTR2 [C5DFN4_LACTC]

3254. Ala-Thr transport via proton symport (r_4401)
   H+ [cytoplasm] + Ala-Thr [cytoplasm] => H+ [vacuole] + Ala-Thr [vacuole]

3255. Cytosol non-specific dipeptidase (r_4416), EC 3.4.13.18
   H2O + Ala-Thr => L-alanine + L-threonine  (vacuole)

3256. Ala-Thr transport via proton symport (reversible) (r_4401_REV)
   H+ [vacuole] + Ala-Thr [vacuole] => H+ [cytoplasm] + Ala-Thr [cytoplasm]

3257. Ala-Thr transport via proton symport (extracellular to cytosol) (reversible) (r_4402_REV)
   H+ [cytoplasm] + Ala-Thr [cytoplasm] => H+ [extracellular] + Ala-Thr [extracellular]
   Genes: DAL5 [C5DJ04_LACTC] or PTR2 [C5DFN4_LACTC]

3258. Ala-Thr transport via proton symport (extracellular to cytosol) (r_4402)
   H+ [extracellular] + Ala-Thr [extracellular] => H+ [cytoplasm] + Ala-Thr [cytoplasm]
   Genes: DAL5 [C5DJ04_LACTC] or PTR2 [C5DFN4_LACTC]

3259. Gly-Asn transport via proton symport (extracellular to cytosol) (r_4404)
   H+ [extracellular] + Gly-Asn [extracellular] => H+ [cytoplasm] + Gly-Asn [cytoplasm]
   Genes: DAL5 [C5DJ04_LACTC] or PTR2 [C5DFN4_LACTC]

3260. Gly-Asn transport via proton symport (r_4479)
   H+ [cytoplasm] + Gly-Asn [cytoplasm] => H+ [vacuole] + Gly-Asn [vacuole]

3261. Cytosol non-specific dipeptidase (r_4417), EC 3.4.13.18
   H2O + Gly-Asn => L-asparagine + L-glycine  (vacuole)

3262. Gly-Asn transport via proton symport (reversible) (r_4479_REV)
   H+ [vacuole] + Gly-Asn [vacuole] => H+ [cytoplasm] + Gly-Asn [cytoplasm]

3263. Gly-Asn transport via proton symport (extracellular to cytosol) (reversible) (r_4404_REV)
   H+ [cytoplasm] + Gly-Asn [cytoplasm] => H+ [extracellular] + Gly-Asn [extracellular]
   Genes: DAL5 [C5DJ04_LACTC] or PTR2 [C5DFN4_LACTC]

3264. glycerol 1-phosphate transport (r_4405)
   glycerol 1-phosphate [extracellular] => glycerol 1-phosphate [cytoplasm]

3265. glycerol-1-phosphate phosphohydrolase (r_4435)
   H2O + glycerol 1-phosphate => glycerol + phosphate  (cytoplasm)
   Genes: GPP1 [C5DBP8_LACTC] or GPP2 [YER062C]

3266. glycerol 1-phosphate transport (reversible) (r_4405_REV)
   glycerol 1-phosphate [cytoplasm] => glycerol 1-phosphate [extracellular]

3267. L-cysteate bisulfite-lyase (deaminating) (r_4411), EC 4.4.1.25
   H2O + L-cysteate => ammonium + pyruvate + sulphite  (cytoplasm)

3268. cyclic phosphodiesterase (r_4412), EC 3.1.4.37
   H2O + 2',3'-cyclic GMP => H+ + guanosine 2'-monophosphate  (cytoplasm)

3269. deoxynucleotide 3'-phosphatase (r_4413), EC 3.1.3.34
   H2O + thymidine 3'-monophosphate => phosphate + thymidine  (cytoplasm)

3270. Cytosol non-specific dipeptidase (r_4415), EC 3.4.13.18
   H2O + Ala-His => L-histidine + L-alanine  (vacuole)

3271. Cytosol non-specific dipeptidase (r_4418), EC 3.4.13.18
   H2O + Gly-Gln => L-glutamine + L-glycine  (vacuole)

3272. L-Cysteate transport via proton symport (r_4419)
   H+ [extracellular] + L-cysteate [extracellular] => H+ [cytoplasm] + L-cysteate [cytoplasm]

3273. L-Cysteate transport via proton symport (reversible) (r_4419_REV)
   H+ [cytoplasm] + L-cysteate [cytoplasm] => H+ [extracellular] + L-cysteate [extracellular]

3274. 2-Hydroxyethanesulfonate transport via proton symport (r_4421)
   H+ [extracellular] + 2-hydroxyethane-1-sulfonate [extracellular] => H+ [cytoplasm] + 2-hydroxyethane-1-sulfonate [cytoplasm]

3275. 2-Hydroxyethanesulfonate transport via proton symport (reversible) (r_4421_REV)
   H+ [cytoplasm] + 2-hydroxyethane-1-sulfonate [cytoplasm] => H+ [extracellular] + 2-hydroxyethane-1-sulfonate [extracellular]

3276. Gly-Gln transport via proton symport (r_4424)
   H+ [extracellular] + Gly-Gln [extracellular] => H+ [cytoplasm] + Gly-Gln [cytoplasm]
   Genes: DAL5 [C5DJ04_LACTC] or PTR2 [C5DFN4_LACTC]

3277. Gly-Gln transport via proton symport (r_4425)
   H+ [cytoplasm] + Gly-Gln [cytoplasm] => H+ [vacuole] + Gly-Gln [vacuole]

3278. Gly-Gln transport via proton symport (reversible) (r_4425_REV)
   H+ [vacuole] + Gly-Gln [vacuole] => H+ [cytoplasm] + Gly-Gln [cytoplasm]

3279. Gly-Gln transport via proton symport (reversible) (r_4424_REV)
   H+ [cytoplasm] + Gly-Gln [cytoplasm] => H+ [extracellular] + Gly-Gln [extracellular]
   Genes: DAL5 [C5DJ04_LACTC] or PTR2 [C5DFN4_LACTC]

3280. Phosphotyrosine transport via proton symport (r_4428)
   H+ [extracellular] + O(4)-phospho-L-tyrosine [extracellular] => H+ [cytoplasm] + O(4)-phospho-L-tyrosine [cytoplasm]

3281. Phosphotyrosine transport via proton symport (reversible) (r_4428_REV)
   H+ [cytoplasm] + O(4)-phospho-L-tyrosine [cytoplasm] => H+ [extracellular] + O(4)-phospho-L-tyrosine [extracellular]

3282. Ala-His transport via proton symport (r_4429)
   H+ [extracellular] + Ala-His [extracellular] => H+ [cytoplasm] + Ala-His [cytoplasm]
   Genes: DAL5 [C5DJ04_LACTC] or PTR2 [C5DFN4_LACTC]

3283. Ala-His transport via proton symport (r_4430)
   H+ [cytoplasm] + Ala-His [cytoplasm] => H+ [vacuole] + Ala-His [vacuole]

3284. Ala-His transport via proton symport (reversible) (r_4430_REV)
   H+ [vacuole] + Ala-His [vacuole] => H+ [cytoplasm] + Ala-His [cytoplasm]

3285. Ala-His transport via proton symport (reversible) (r_4429_REV)
   H+ [cytoplasm] + Ala-His [cytoplasm] => H+ [extracellular] + Ala-His [extracellular]
   Genes: DAL5 [C5DJ04_LACTC] or PTR2 [C5DFN4_LACTC]

3286. thymidine 3-monophosphate transport (r_4433)
   thymidine 3'-monophosphate [extracellular] => thymidine 3'-monophosphate [cytoplasm]

3287. thymidine 3-monophosphate transport (reversible) (r_4433_REV)
   thymidine 3'-monophosphate [cytoplasm] => thymidine 3'-monophosphate [extracellular]

3288. thymidine 5-monophosphate transport (r_4434)
   thymidine 5'-monophosphate [extracellular] => thymidine 5'-monophosphate [cytoplasm]

3289. nucleotide-specific phosphatase (thymidine 5'-monophosphate) (r_4436)
   H2O + thymidine 5'-monophosphate => phosphate + thymidine  (cytoplasm)

3290. thymidine 5-monophosphate transport (reversible) (r_4434_REV)
   thymidine 5'-monophosphate [cytoplasm] => thymidine 5'-monophosphate [extracellular]

3291. Gly-Glu transport via proton symport (extracellular to cytosol) (r_4437)
   H+ [extracellular] + Gly-Glu [extracellular] => H+ [cytoplasm] + Gly-Glu [cytoplasm]
   Genes: DAL5 [C5DJ04_LACTC] or PTR2 [C5DFN4_LACTC]

3292. Gly-Glu transport via proton symport (cytosol to vacuole) (r_4438)
   H+ [cytoplasm] + Gly-Glu [cytoplasm] => H+ [vacuole] + Gly-Glu [vacuole]

3293. cytosol nonspecific dipeptidase (r_4439), EC 3.4.13.18
   H2O + Gly-Glu => L-glutamate + L-glycine  (vacuole)

3294. Gly-Glu transport via proton symport (cytosol to vacuole) (reversible) (r_4438_REV)
   H+ [vacuole] + Gly-Glu [vacuole] => H+ [cytoplasm] + Gly-Glu [cytoplasm]

3295. Gly-Glu transport via proton symport (extracellular to cytosol) (reversible) (r_4437_REV)
   H+ [cytoplasm] + Gly-Glu [cytoplasm] => H+ [extracellular] + Gly-Glu [extracellular]
   Genes: DAL5 [C5DJ04_LACTC] or PTR2 [C5DFN4_LACTC]

3296. 23cGMP transport via diffusion (extracellular to periplasm) (r_4443)
   2',3'-cyclic GMP [extracellular] => 2',3'-cyclic GMP [cytoplasm]

3297. 23cGMP transport via diffusion (extracellular to periplasm) (reversible) (r_4443_REV)
   2',3'-cyclic GMP [cytoplasm] => 2',3'-cyclic GMP [extracellular]

3298. D-Glycerate 2-phosphate transport in/out via proton symport (r_4444)
   H+ [extracellular] + 2-phospho-D-glyceric acid [extracellular] => 2-phospho-D-glyceric acid [cytoplasm] + H+ [cytoplasm]

3299. D-Glycerate 2-phosphate transport in/out via proton symport (reversible) (r_4444_REV)
   2-phospho-D-glyceric acid [cytoplasm] + H+ [cytoplasm] => H+ [extracellular] + 2-phospho-D-glyceric acid [extracellular]

3300. 3-Phospho-D-glycerate transport in/out via proton symport (r_4445)
   H+ [extracellular] + 3-phosphonato-D-glycerate(3-) [extracellular] => 3-phosphonato-D-glycerate(3-) [cytoplasm] + H+ [cytoplasm]

3301. 3-Phospho-D-glycerate transport in/out via proton symport (reversible) (r_4445_REV)
   3-phosphonato-D-glycerate(3-) [cytoplasm] + H+ [cytoplasm] => H+ [extracellular] + 3-phosphonato-D-glycerate(3-) [extracellular]

3302. D-glucose 1-phosphate transport via diffusion (r_4446)
   D-glucose 1-phosphate [extracellular] => D-glucose 1-phosphate [cytoplasm]

3303. D-glucose 1-phosphate transport via diffusion (reversible) (r_4446_REV)
   D-glucose 1-phosphate [cytoplasm] => D-glucose 1-phosphate [extracellular]

3304. carbamoyl phosphate nuclear transport via diffusion (r_4447)
   carbamoyl phosphate [extracellular] => carbamoyl phosphate [cytoplasm]

3305. carbamoyl phosphate nuclear transport via diffusion (reversible) (r_4447_REV)
   carbamoyl phosphate [cytoplasm] => carbamoyl phosphate [extracellular]

3306. O-Phospho-L-serine transport in via proton symport (r_4450)
   H+ [extracellular] + 3-phospho-serine [extracellular] => 3-phospho-serine [cytoplasm] + H+ [cytoplasm]

3307. O-Phospho-L-serine transport in via proton symport (reversible) (r_4450_REV)
   3-phospho-serine [cytoplasm] + H+ [cytoplasm] => H+ [extracellular] + 3-phospho-serine [extracellular]

3308. 6-Phospho-D-gluconate transport in/out via proton symport (r_4458)
   H+ [extracellular] + 6-phospho-D-gluconate [extracellular] => 6-phospho-D-gluconate [cytoplasm] + H+ [cytoplasm]

3309. ATP:D-Gluconate 6-phosphotransferase (r_4566), EC 2.7.1.12
   6-phospho-D-gluconate + ADP + H+ => ATP + D-gluconate  (cytoplasm)

3310. 6-phosphogluconate phosphatase (r_4567), EC 3.1.3.-, 3.1.3.2, 3.1.3.29
   6-phospho-D-gluconate => phosphate + D-gluconate  (cytoplasm)

3311. 6-Phospho-D-gluconate transport in/out via proton symport (reversible) (r_4458_REV)
   6-phospho-D-gluconate [cytoplasm] + H+ [cytoplasm] => H+ [extracellular] + 6-phospho-D-gluconate [extracellular]

3312. MAN1P transport in/out via proton symport (r_4459)
   H+ [extracellular] + D-mannose 1-phosphate [extracellular] => D-mannose 1-phosphate [cytoplasm] + H+ [cytoplasm]

3313. MAN1P transport in/out via proton symport (reversible) (r_4459_REV)
   D-mannose 1-phosphate [cytoplasm] + H+ [cytoplasm] => H+ [extracellular] + D-mannose 1-phosphate [extracellular]

3314. Choline phosphate intracellular transport (r_4461)
   choline phosphate [extracellular] => choline phosphate [cytoplasm]

3315. Choline phosphate intracellular transport (reversible) (r_4461_REV)
   choline phosphate [cytoplasm] => choline phosphate [extracellular]

3316. 23cAMP transport via diffusion (extracellular to periplasm) (r_4464)
   2',3'-cyclic AMP [extracellular] => 2',3'-cyclic AMP [cytoplasm]

3317. 23cAMP transport via diffusion (extracellular to periplasm) (reversible) (r_4464_REV)
   2',3'-cyclic AMP [cytoplasm] => 2',3'-cyclic AMP [extracellular]

3318. D-glucosamine transport via diffusion (extracellular to periplasm) (r_4467)
   D-Glucosamine [extracellular] => D-Glucosamine [cytoplasm]

3319. D-glucosamine transport via diffusion (extracellular to periplasm) (reversible) (r_4467_REV)
   D-Glucosamine [cytoplasm] => D-Glucosamine [extracellular]

3320. 2-deoxy-D-ribose transport (r_4468)
   2-deoxy-D-ribose [extracellular] => 2-deoxy-D-ribose [cytoplasm]
   Genes: HXT7 [YDR342C] or HXT4 [YHR092C]

3321. 2-deoxy-D-ribose transport (reversible) (r_4468_REV)
   2-deoxy-D-ribose [cytoplasm] => 2-deoxy-D-ribose [extracellular]
   Genes: HXT7 [YDR342C] or HXT4 [YHR092C]

3322. L-Citrulline transport in via proton symport (r_4469)
   H+ [extracellular] + L-citrulline [extracellular] => H+ [cytoplasm] + L-citrulline [cytoplasm]
   Genes: GAP1 [YKR039W]

3323. L-Citrulline transport in via proton symport (reversible) (r_4469_REV)
   H+ [cytoplasm] + L-citrulline [cytoplasm] => H+ [extracellular] + L-citrulline [extracellular]
   Genes: GAP1 [YKR039W]

3324. Dihydroxyacetone transport via facilitated diffusion (r_4470)
   glycerone [extracellular] => glycerone [cytoplasm]

3325. Dihydroxyacetone transport via facilitated diffusion (reversible) (r_4470_REV)
   glycerone [cytoplasm] => glycerone [extracellular]

3326. N-acetyl-L-glutamate transport (r_4475)
   N-acetyl-L-glutamate [extracellular] => N-acetyl-L-glutamate [cytoplasm]

3327. N-acetyl-L-glutamate transport (r_4476)
   N-acetyl-L-glutamate [cytoplasm] => N-acetyl-L-glutamate [mitochondrion]

3328. N-acetyl-L-glutamate transport (reversible) (r_4476_REV)
   N-acetyl-L-glutamate [mitochondrion] => N-acetyl-L-glutamate [cytoplasm]

3329. N-acetyl-L-glutamate transport (reversible) (r_4475_REV)
   N-acetyl-L-glutamate [cytoplasm] => N-acetyl-L-glutamate [extracellular]

3330. Lipoamide transport via proton symport (r_4477)
   H+ [extracellular] + lipoamide [extracellular] => H+ [cytoplasm] + lipoamide [cytoplasm]

3331. Lipoamide transport via proton symport (reversible) (r_4477_REV)
   H+ [cytoplasm] + lipoamide [cytoplasm] => H+ [extracellular] + lipoamide [extracellular]

3332. 4-Hydroxyphenylpyruvate:oxygen oxidoreductase (hydroxylating,decarboxylating) (r_4485), EC 1.13.11.27
   3-(4-hydroxyphenyl)pyruvate + oxygen => CO2 + homogentisate  (cytoplasm)

3333. Homogentisate:oxygen 1,2-oxidoreductase (decyclizing) (r_4486), EC 1.13.11.5
   oxygen + homogentisate => H+ + 4-maleylacetoacetate  (cytoplasm)

3334. 4-Maleylacetoacetate cis-trans-isomerase (r_4487), EC 5.2.1.2
   4-maleylacetoacetate => 4-fumarylacetoacetate  (cytoplasm)

3335. 4-fumarylacetoacetate fumarylhydrolase (r_4488), EC 3.7.1.2
   H2O + 4-fumarylacetoacetate => fumarate + H+ + acetoacetate  (cytoplasm)

3336. Acetoacetate transport via diffusion (reversible) (r_4493_REV)
   acetoacetate [cytoplasm] => acetoacetate [extracellular]
   Genes: AQR1 [C5DMJ1_LACTC]

3337. Acetoacetate transport via diffusion (r_4493)
   acetoacetate [extracellular] => acetoacetate [cytoplasm]
   Genes: AQR1 [C5DMJ1_LACTC]

3338. palmitoyl-CoA hydrolase (r_4583), EC 3.1.2.-, 3.1.2.2
   H2O + trans-2,cis-9-octadecadienoyl-CoA => CoA + H+ + (9Z,12Z)-octadecadienoate  (cytoplasm)

3339. long-chain-fatty-acid---CoA ligase (r_4584), EC 6.2.1.3
   ATP + CoA + (9Z,12Z)-octadecadienoate => AMP + diphosphate + trans-2,cis-9-octadecadienoyl-CoA  (cytoplasm)

3340. Ca(2+) transport (r_4587)
   H+ [extracellular] + Ca(2+) [extracellular] => H+ [cytoplasm] + Ca(2+) [cytoplasm]
   Genes: SMF1 [C5DJS4_LACTC]

3341. Ca(2+) transport (reversible) (r_4587_REV)
   H+ [cytoplasm] + Ca(2+) [cytoplasm] => H+ [extracellular] + Ca(2+) [extracellular]
   Genes: SMF1 [C5DJS4_LACTC]

3342. Cu2(+) transport (r_4589)
   H+ [extracellular] + Cu2(+) [extracellular] => H+ [cytoplasm] + Cu2(+) [cytoplasm]
   Genes: SMF1 [C5DJS4_LACTC]

3343. Cu2(+) transport (reversible) (r_4589_REV)
   H+ [cytoplasm] + Cu2(+) [cytoplasm] => H+ [extracellular] + Cu2(+) [extracellular]
   Genes: SMF1 [C5DJS4_LACTC]

3344. 3-(4-hydroxyphenyl)pyruvate transport (r_4601)
   3-(4-hydroxyphenyl)pyruvate [cytoplasm] + H+ [cytoplasm] => 3-(4-hydroxyphenyl)pyruvate [peroxisome] + H+ [peroxisome]

3345. 3-(4-hydroxyphenyl)pyruvate transport (reversible) (r_4601_REV)
   3-(4-hydroxyphenyl)pyruvate [peroxisome] + H+ [peroxisome] => 3-(4-hydroxyphenyl)pyruvate [cytoplasm] + H+ [cytoplasm]

3346. DH:phylloquinone oxidoreductase (r_5057), EC 1.6.5.2
   H+ + NADH + phylloquinone => NAD + phylloquinol  (cytoplasm)
   Genes: C5E3U1_LACTC

3347. DH:phylloquinone oxidoreductase (reversible) (r_5057_REV), EC 1.6.5.2
   NAD + phylloquinol => H+ + NADH + phylloquinone  (cytoplasm)
   Genes: C5E3U1_LACTC

3348. (1R,2S)-naphthalene 1,2-oxide hydrolase (r_5082), EC 3.3.2.9
   H2O + (1R,2S)-naphthalene 1,2-oxide => 1,2-dihydronaphthalene-1,2-diol  (cytoplasm)
   Genes: C5DFH7_LACTC

3349. (1R,2S)-naphthalene 1,2-oxide hydrolase (reversible) (r_5082_REV), EC 3.3.2.9
   1,2-dihydronaphthalene-1,2-diol => H2O + (1R,2S)-naphthalene 1,2-oxide  (cytoplasm)
   Genes: C5DFH7_LACTC

3350. (1S,2R)-naphthalene 1,2-oxide hydrolase (reversible) (r_5083_REV), EC 3.3.2.9
   1,2-dihydronaphthalene-1,2-diol => H2O + (1S,2R)-Naphthalene 1,2-oxide  (cytoplasm)
   Genes: C5DFH7_LACTC

3351. (1S,2R)-naphthalene 1,2-oxide hydrolase (r_5083), EC 3.3.2.9
   H2O + (1S,2R)-Naphthalene 1,2-oxide => 1,2-dihydronaphthalene-1,2-diol  (cytoplasm)
   Genes: C5DFH7_LACTC

3352. benzo[a]pyrene-7,8-oxide hydrolase (r_5084), EC 3.3.2.9
   H2O + Benzo[a]pyrene-7,8-oxide => Benzo[a]pyrene-7,8-diol  (cytoplasm)
   Genes: C5DFH7_LACTC

3353. benzo[a]pyrene-7,8-oxide hydrolase (reversible) (r_5084_REV), EC 3.3.2.9
   Benzo[a]pyrene-7,8-diol => H2O + Benzo[a]pyrene-7,8-oxide  (cytoplasm)
   Genes: C5DFH7_LACTC

3354. microsomal epoxide hydrolase (r_5085), EC 3.3.2.9
   H2O + 1a,11b-Dihydro-4,9-dimethylbenz[a]anthra[3,4-b]oxirene => trans-3,4-Dihydro-3,4-dihydroxy-7,12-dimethylbenz[a]anthracene  (cytoplasm)
   Genes: C5DFH7_LACTC

3355. microsomal epoxide hydrolase (reversible) (r_5085_REV), EC 3.3.2.9
   trans-3,4-Dihydro-3,4-dihydroxy-7,12-dimethylbenz[a]anthracene => H2O + 1a,11b-Dihydro-4,9-dimethylbenz[a]anthra[3,4-b]oxirene  (cytoplasm)
   Genes: C5DFH7_LACTC